Protein pupylation in Actinopolymorpha singaporensis

Class: Protein modification. Proteins placed by automatic annotation (unreviewed entries).

Other members. Genes: pafA (SAMN04489717_4608, A0A1H1WQG8)
